1914243.6 (emmamglass/ProbioticsAndWomensHealth): Chloroalkane and chloroalkene degradation
Organism: Citrobacter europaeus
6 reactions and 13 genes.
The model file names no subsystems; reactions are grouped by the subsystem or pathway that their identifiers have in BiGG, VMH, KEGG or MetaCyc, so a group may be only a fragment of its pathway.
Gene identifiers with a prefix, such as metf:CFE53_03355, appear to be sequence matches in KEGG and can belong to other species.

reaction | equation | compartment | EC | gene rule | PMID
rxn06926_c: Reduced Ferredoxin:Acetylene Oxidoreductase (Atp-Hydrolysing) | Ethyne + H2O + ATP + H+ + Reducedferredoxin <=> Ethylene + ADP + Phosphate + Oxidizedferredoxin | cytosol | 1.18.6.1 | metf:CFE53_03355 | -
rxn03669_c: cis-1,3-Dichloropropene chlorohydrolase | cis-1,3-Dichloropropene + H2O <=> H+ + Cl- + cis-3-Chloro-2-propene-1-ol | cytosol | 3.8.1.5 | dia:Dtpsy_1592 | -
rxn03596_c: 1,2-Dichloroethane halidohydrolase | Dutch liquid + H2O <=> 2-Chloroethanol + H+ + Cl- | cytosol | 3.8.1.5 | dia:Dtpsy_1592 | -
rxn03668_c: trans-1,3-Dichloropropene chlorohydrolase | trans-1,3-Dichloropropene + H2O <=> trans-3-Chloro-2-propene-1-ol + H+ + Cl- | cytosol | 3.8.1.5 | dia:Dtpsy_1592 | -
rxn03597_c: 2-Chloroethanol:Cytochrome C Oxidoreductase | 2-Chloroethanol + Pyrroloquinoline-quinone => 2-Chloroethanal + PQQH2 | cytosol | 1.1.2.8 | sacg:FDZ84_00605 | -
rxn14089_c: cis-3-Chloro-2-propene-1-ol:NAD+ oxidoreductase | cis-3-Chloro-2-propene-1-ol + NAD <=> cis-3-Chloroallyl aldehyde + NADH + H+ | cytosol | 1.1.1.1 | bpt:Bpet3517 or reh:H16_B1699 or cbra:A6J81_04770 or trb:HB776_05105 or ome:OLMES_4058 or snz:DC008_01095 or cif:AL515_02150 or cbra:A6J81_17990 or hya:HY04AAS1_1631 or cbra:A6J81_05800 | -